DUMP biosynthesis in Acidiferrobacter thiooxydans

Class: Pyrimidine metabolism. Proteins placed by automatic annotation (unreviewed entries).

Sub-pathway: dUMP from dCTP (dUTP route)
Step 2 of 2: dUTP diphosphatase (EC 3.6.1.23). Genes: dut (C4900_12340, A0A1C2G582)
  dUTP + H2O = dUMP + diphosphate + H(+) [RHEA:10248]
